Carbon fixation in photosynthetic organisms in unclassified Bacteroides (metagenomic species pangenome msp_0149)
Subsystem of Gut microbiome atlas model msp_0149, a genome-scale metabolic model of unclassified Bacteroides (metagenomic species pangenome msp_0149). It holds 4 reactions.
The model file names no subsystems; reactions are grouped by the subsystem or pathway that their identifiers have in BiGG, VMH, KEGG or MetaCyc, so a group may be only a fragment of its pathway.

1. D-Ribulose 1,5-bisphosphate carboxy-lyase (dimerizing), EC 4.1.1.39
   H2O + CO2 + D-Ribulose 1,5-bisphosphate -> 2 H+ + 2 3-Phosphoglycerate  (cytosol)

2. D-Fructose-6-phosphate D-erythrose-4-phosphate-lyase, EC 4.1.2.9, 4.1.2.22
   Phosphate + H+ + D-fructose-6-phosphate -> H2O + Acetylphosphate + D-Erythrose4-phosphate  (cytosol)

3. D-Fructose 6-phosphate:D-glyceraldehyde-3-phosphate glycolaldehyde, EC 2.2.1.1
   D-fructose-6-phosphate + Glyceraldehyde3-phosphate <-> D-Xylulose5-phosphate + D-Erythrose4-phosphate  (cytosol)

4. Sedoheptulose 1,7-bisphosphate D-glyceraldehyde-3-phosphate-lyase, EC 4.1.2.13
   Sedoheptulose 1,7-bisphosphate <-> Glycerone-phosphate + D-Erythrose4-phosphate  (cytosol)